1,4-dihydroxy-2-naphthoate biosynthesis in Flavobacterium profundi

Class: Quinol/quinone metabolism. Proteins placed by automatic annotation (unreviewed entries).

Sub-pathway: 1,4-dihydroxy-2-naphthoate from chorismate
Step 2 of 7: 2-succinyl-5-enolpyruvyl-6-hydroxy-3-cyclohexene-1-carboxylic-acid synthase (EC 2.2.1.9). Genes: menD (GOQ30_01835, A0A6I4IE71)
  isochorismate + 2-oxoglutarate + H(+) = 5-enolpyruvoyl-6-hydroxy-2-succinyl-cyclohex-3-ene-1-carboxylate + CO2 [RHEA:25593]
Step 6 of 7: 1,4-dihydroxy-2-naphthoyl-CoA synthase (EC 4.1.3.36). Genes: menB (GOQ30_12345, A0A6I4ISW3)
  2-succinylbenzoyl-CoA + H(+) = 1,4-dihydroxy-2-naphthoyl-CoA + H2O [RHEA:26562]
